Valine, leucine, and isoleucine metabolism in Abiotrophia defectiva ATCC 49176
Subsystem of AGORA2 Abiotrophia defectiva ATCC 49176, a genome-scale metabolic model of Abiotrophia defectiva ATCC 49176, version 2.01. It holds 20 reactions and 13 genes.

- (R)-2,3-Dihydroxy-3-methylpentanoate + Nicotinamide adenine dinucleotide phosphate <=> (R)-3-Hydroxy-3-methyl-2-oxopentanoate + proton + Nicotinamide adenine dinucleotide phosphate - reduced in the cytosol. (R)-2,3-Dihydroxy-3-methylpentanoate:NADP+ oxidoreductase (EC 1.1.1.86), encoded by 592010.4.peg.2603. MetaNetX MNXR83171.
- (S)-2-Aceto-2-hydroxybutanoate <=> (R)-3-Hydroxy-3-methyl-2-oxopentanoate in the cytosol. (S)-2-Aceto-2-hydroxybutanoate isomerase (EC 1.1.1.86, 5.4.99.3), encoded by 592010.4.peg.2603. MetaNetX MNXR76597.
- (R)-2,3-Dihydroxy-3-methylbutanoate => 3-methyl-2-oxobutanoate + Water in the cytosol. dihydroxy-acid dehydratase (2,3-dihydroxy-3-methylbutanoate) (EC 4.2.1.9), encoded by 592010.4.1531.peg. MetaNetX MNXR68691.
- 3-Carboxy-3-hydroxy-4-methylpentanoate + Coenzyme A + proton <=> 3-methyl-2-oxobutanoate + Acetyl-CoA + Water in the cytosol. 3-methyl-2-oxobutanoate synthase (EC 2.3.3.13, 4.1.3.12), encoded by 592010.4.3008.peg. MetaNetX MNXR3135.
- 2-Oxoglutarate + L-valine <=> 3-methyl-2-oxobutanoate + L-glutamate in the cytosol. Valine Transaminase (EC 2.6.1.42, 2.6.1.6), encoded by 592010.4.1369_18.peg. KEGG R01214; MetaNetX MNXR96230.
- 2-Oxoglutarate + L-isoleucine <=> 3-methyl-2-oxopentanoate + L-glutamate in the cytosol. Isoleucine Transaminase (EC 2.6.1.42), encoded by 592010.4.1369_18.peg. Rhea 24804; KEGG R02199; MetaNetX MNXR96228.
- 3-methyl-2-oxopentanoate + Coenzyme A + Nicotinamide adenine dinucleotide => 2-methylbutanoyl-CoA(4-) + Carbon dioxide + Nicotinamide adenine dinucleotide - reduced in the cytosol. 2-oxoisovalerate dehydrogenase (acylating; 3-methyl-2-oxopentanoate) (EC 1.2.1.25), no gene assigned. MetaNetX MNXR79602.
- 2-Oxoglutarate + L-leucine <=> 4-methyl-2-oxopentanoate + L-glutamate in the cytosol. Leucine Transaminase (EC 2.6.1.42, 2.6.1.6, 2.6.1.67), encoded by 592010.4.1369_18.peg. Rhea 18324; KEGG R01090; MetaNetX MNXR96229.
- 4-methyl-2-oxopentanoate + Coenzyme A + Nicotinamide adenine dinucleotide <=> Carbon dioxide + Isovaleryl-CoA + Nicotinamide adenine dinucleotide - reduced in the cytosol. 2-oxoisovalerate dehydrogenase (acylating; 4-methyl-2-oxopentaoate) (EC 1.2.1.25), no gene assigned. MetaNetX MNXR3955.
- (R)-2,3-Dihydroxy-3-methylpentanoate => 3-methyl-2-oxopentanoate + Water in the cytosol. Dihydroxy-acid dehydratase (2,3-dihydroxy-3-methylpentanoate) (EC 4.2.1.9), encoded by 592010.4.1531.peg. MetaNetX MNXR79704.
- 3-hydroxy-2-methylpropanoate + Nicotinamide adenine dinucleotide => 2-methyl-3-oxopropanoate + proton + Nicotinamide adenine dinucleotide - reduced in the cytosol. 3 hydroxyisobutyrate dehydrogenase (EC 1.1.1.31), encoded by 592010.4.peg.1370. MetaNetX MNXR2960.
- D-erythro-3-Methylmalate + Nicotinamide adenine dinucleotide => 2-Oxobutanoate + Carbon dioxide + Nicotinamide adenine dinucleotide - reduced in the cytosol. (2R,3S)-3-methylmalate:NAD+ oxidoreductase, encoded by 592010.4.1530.peg.
- 2-Oxobutanoate + Hydroxy ethyl Thiamin diphosphate <=> (S)-2-Aceto-2-hydroxybutanoate + Thiamine diphosphate in the cytosol. (S)-2-Aceto-2-hydroxybutanoate pyruvate-lyase (carboxylating) (EC 2.2.1.6), encoded by 592010.4.1532_6.peg or 592010.4.2604_7.peg. MetaNetX MNXR79679.
- proton + Pyruvate + Thiamine diphosphate => Carbon dioxide + Hydroxy ethyl Thiamin diphosphate in the cytosol. pyruvatethiamin diphosphate acetaldehydetransferase (EC 2.2.1.6), encoded by 592010.4.peg.1532 or 592010.4.peg.2604. MetaNetX MNXR73600.
- (S)-2-Acetolactate + Thiamine diphosphate <=> Hydroxy ethyl Thiamin diphosphate + Pyruvate in the cytosol. 2-Acetolactate pyruvate-lyase (carboxylating) (EC 2.2.1.6), encoded by 592010.4.1532_6.peg or 592010.4.2604_7.peg. MetaNetX MNXR70454.
- 3-Carboxy-2-hydroxy-4-methylpentanoate + Nicotinamide adenine dinucleotide <=> 3-Carboxy-4-methyl-2-oxopentanoate + proton + Nicotinamide adenine dinucleotide - reduced in the cytosol. 3-isopropylmalate dehydrogenase (EC 1.1.1.85), encoded by 592010.4.1530.peg. MetaNetX MNXR3132.
- 3-Carboxy-4-methyl-2-oxopentanoate + proton => 4-methyl-2-oxopentanoate + Carbon dioxide in the cytosol. 2-Oxo-4-methyl-3-carboxypentanoate decarboxylation (EC 1.1.1.85), no gene assigned. MetaNetX MNXR3962.
- 3-Carboxy-2-hydroxy-4-methylpentanoate <=> 2-Isopropylmaleate + Water in the cytosol. 3-isopropylmalate dehydratase (EC 4.2.1.33), encoded by 592010.4.964_15.peg or 592010.4.965_16.peg. MetaNetX MNXR3134.
- 2-Isopropylmaleate + Water <=> 3-Carboxy-3-hydroxy-4-methylpentanoate in the cytosol. 2-isopropylmalate hydratase (EC 4.2.1.33), encoded by 592010.4.964_15.peg or 592010.4.965_16.peg. MetaNetX MNXR3133.
- 3-methylbut-2-enoyl-CoA(4-) + ATP + Bicarbonate <=> trans-3-methylglutaconyl-CoA(5-) + ADP + proton + hydrogenphosphate in the cytosol. Methylcrotonyl-CoA carboxylase (EC 6.4.1.4), encoded by 592010.4.peg.235. MetaNetX MNXR3438.